Organism: Pediculus humanus corporis. Proteins placed by automatic annotation (unreviewed entries).

Sub-pathway: serotonin from L-tryptophan
Step 1 of 2: tryptophan 5-monooxygenase (EC 1.14.16.4). Genes: 8235458 (E0VZU7)
  (6R)-L-erythro-5,6,7,8-tetrahydrobiopterin + L-tryptophan + O2 = 5-hydroxy-L-tryptophan + (4aS,6R)-4a-hydroxy-L-erythro-5,6,7,8-tetrahydrobiopterin [RHEA:16709]

Pathway: serotonin biosynthesis (aromatic compound metabolism) in Pediculus humanus corporis.
